# Aradu.WS4QW targets

Organism: Arachis duranensis
Source: PlantRegMap
Method: promoter scan with the factor's binding motif, no further support

Genes with the motif in their promoter (61):
Aradu.P36VU, Aradu.0S6LE, Aradu.913QX, Aradu.033W0, Aradu.R6NM7, Aradu.PC9R9, Aradu.BE884, Aradu.KY92Y, Aradu.VR1LX, Aradu.RHB1S, Aradu.4T6AL, Aradu.7SA9A, Aradu.DBJ1I, Aradu.73QU0, Aradu.6XT5I, Aradu.03ZU2, Aradu.DM0CN, Aradu.2M8T2, Aradu.QG1J7, Aradu.UY551, Aradu.9018A, Aradu.CN3KR, Aradu.T6TJ5, Aradu.Z88QI, Aradu.3Q3XZ,
Aradu.A2JT0, Aradu.KA7UV, Aradu.0Q3CR, Aradu.4FG99, Aradu.CA8XJ, Aradu.L444P, Aradu.W8I01, Aradu.F99EG, Aradu.6F3UG, Aradu.6C9EJ, Aradu.ALL53, Aradu.I610X, Aradu.5C0FV, Aradu.Y5NIC, Aradu.I1533, Aradu.R1EZK, Aradu.YK91A, Aradu.5I3AZ, Aradu.RQR0D, Aradu.8LS6S, Aradu.4M7VJ, Aradu.3838F, Aradu.5N3RR, Aradu.I4L9J, Aradu.9EZ2R,
Aradu.VJK6A, Aradu.PJ6U1, Aradu.J9N1K, Aradu.BWM82, Aradu.AK2Z5, Aradu.Q5AP0, Aradu.PI9QC, Aradu.I9GQL, Aradu.C9GJH, Aradu.RWA79, Aradu.Z4YRJ
